One subsystem of EMBL GEMs Janibacter terrae NBRC 107853, a genome-scale metabolic model of Janibacter terrae NBRC 107853: 125 reactions and 103 genes.
The model file names no subsystems; reactions are grouped by the subsystem or pathway that their identifiers have in BiGG, VMH, KEGG or MetaCyc, so a group may be only a fragment of its pathway.

reaction | equation | compartment | EC | gene rule | PMID
4-amino-4-deoxychorismate synthase | Chorismate + L-Glutamine => 4-amino-4-deoxychorismate + L-Glutamate | cytosol | 2.6.1.85 | WP_068324517.1 or (WP_068324517.1 and WP_068329276.1) | -
4-aminobenzoate synthase | 4-amino-4-deoxychorismate => 4-Aminobenzoate + H+ + Pyruvate | cytosol | 4.1.3.38 | WP_068323530.1 or WP_068324517.1 | -
1-deoxy-D-xylulose 5-phosphate synthase | Glyceraldehyde 3-phosphate + H+ + Pyruvate => CO2 + 1-deoxy-D-xylulose 5-phosphate | cytosol | 2.2.1.7 | WP_068324642.1 | -
1-deoxy-D-xylulose reductoisomerase | 1-deoxy-D-xylulose 5-phosphate + H+ + NADPH => 2-C-methyl-D-erythritol 4-phosphate + NADP+ | cytosol | 1.1.1.267 | WP_068325125.1 | -
2-C-methyl-D-erythritol 4-phosphate cytidylyltransferase | 2-C-methyl-D-erythritol 4-phosphate + CTP + H+ => 4-(cytidine 5'-diphospho)-2-C-methyl-D-erythritol + Diphosphate | cytosol | 2.7.7.60 | WP_068326893.1 | -
4-(cytidine 5'-diphospho)-2-C-methyl-D-erythritol kinase | 4-(cytidine 5'-diphospho)-2-C-methyl-D-erythritol + ATP => 2-phospho-4-(cytidine 5'-diphospho)-2-C-methyl-D-erythritol + ADP + H+ | cytosol | 2.7.1.148 | WP_068321536.1 | -
2-C-methyl-D-erythritol 2,4-cyclodiphosphate synthase | 2-phospho-4-(cytidine 5'-diphospho)-2-C-methyl-D-erythritol => 2-C-methyl-D-erythritol 2,4-cyclodiphosphate + CMP | cytosol | 4.6.1.12 | WP_068326887.1 | -
2C-methyl-D-erythritol 2,4 cyclodiphosphate dehydratase | 2-C-methyl-D-erythritol 2,4-cyclodiphosphate + NADH => 1-hydroxy-2-methyl-2-(E)-butenyl 4-diphosphate + H2O + NAD+ | cytosol | - | WP_068325123.1 | -
1-hydroxy-2-methyl-2-(E)-butenyl 4-diphosphate reductase (dmpp) | H+ + 1-hydroxy-2-methyl-2-(E)-butenyl 4-diphosphate + NADH => Dimethylallyl diphosphate + H2O + NAD+ | cytosol | 1.17.1.2 | WP_068323743.1 or WP_068325936.1 | -
Dimethylallyltranstransferase | Dimethylallyl diphosphate + Isopentenyl diphosphate => Geranyl diphosphate + Diphosphate | cytosol | 2.5.1.1 | WP_068324712.1 | -
Geranyltranstransferase | Geranyl diphosphate + Isopentenyl diphosphate => Farnesyl diphosphate + Diphosphate | cytosol | 2.5.1.10 | WP_068321677.1 or WP_068324712.1 | -
Octaprenyl pyrophosphate synthase | Farnesyl diphosphate + 5 Isopentenyl diphosphate => All-trans-Octaprenyl diphosphate + 5 Diphosphate | cytosol | 2.5.1.90 | WP_068329087.1 | -
1,4-dihydroxy-2-naphthoate octaprenyltransferase | 1,4-Dihydroxy-2-naphthoate + All-trans-Octaprenyl diphosphate => 2-Demethylmenaquinone 8 + CO2 + H+ + Diphosphate | cytosol | - | WP_068326355.1 | -
1-hydroxy-2-methyl-2-(E)-butenyl 4-diphosphate reductase (ipdp) | H+ + 1-hydroxy-2-methyl-2-(E)-butenyl 4-diphosphate + NADH => H2O + Isopentenyl diphosphate + NAD+ | cytosol | 1.17.1.2 | WP_068323743.1 or WP_068325936.1 | -
Pyridoxine 5'-phosphate synthase | 1-deoxy-D-xylulose 5-phosphate + NAD+ + O-Phospho-4-hydroxy-L-threonine => CO2 + H+ + 2 H2O + NADH + Pyridoxine 5'-phosphate + Phosphate | cytosol | - | - | -
Pyridoxine 5'-phosphate oxidase | O2 + Pyridoxine 5'-phosphate => Hydrogen peroxide + Pyridoxal 5'-phosphate | cytosol | 1.4.3.5 | WP_068329134.1 | -
Pyridoxal 5-phosphate phosphatase | H2O + Pyridoxal 5'-phosphate => Phosphate + Pyridoxal | cytosol | 3.1.3.74 | WP_068325066.1 or WP_068328689.1 | -
Pyridoxal kinase | ATP + Pyridoxal => ADP + H+ + Pyridoxal 5'-phosphate | cytosol | 2.7.1.35 | WP_068325066.1 | -
Pyridoxine 5-phosphate phosphatase | H2O + Pyridoxine 5'-phosphate => Phosphate + Pyridoxine | cytosol | 3.1.3.74 | WP_068325066.1 or WP_068328689.1 | -
Pyridoxine kinase | ATP + Pyridoxine => ADP + H+ + Pyridoxine 5'-phosphate | cytosol | 2.7.1.35 | WP_068325066.1 | -
Thiazole phosphate synthesis | ATP + L-Cysteine + 1-deoxy-D-xylulose 5-phosphate + L-Tyrosine => 4-Methyl-5-(2-phosphoethyl)-thiazole + L-Alanine + AMP + CO2 + H+ + H2O + Diphosphate + 4-Hydroxy-benzyl alcohol | cytosol | - | - | -
Thiamine-phosphate diphosphorylase | 2-Methyl-4-amino-5-hydroxymethylpyrimidine diphosphate + 4-Methyl-5-(2-phosphoethyl)-thiazole + H+ => Diphosphate + Thiamin monophosphate | cytosol | 2.5.1.3 | WP_068325846.1 | -
Thiamine-phosphate kinase | ATP + Thiamin monophosphate => ADP + Thiamine diphosphate | cytosol | 2.7.4.16 | WP_068325186.1 | -
2-oxoglutarate decarboxylase | 2-Oxoglutarate + H+ + Thiamine diphosphate => CO2 + Succinate semialdehyde-thiamin diphosphate anion | cytosol | 4.1.1.71 | WP_082807625.1 | -
2-succinyl-6-hydroxy-2,4-cyclohexadiene 1-carboxylate synthase | Isochorismate + Succinate semialdehyde-thiamin diphosphate anion => 2-Succinyl-6-hydroxy-2,4-cyclohexadiene-1-carboxylate + Pyruvate + Thiamine diphosphate | cytosol | - | WP_082807625.1 | -
O-succinylbenzoate-CoA synthase | 2-Succinyl-6-hydroxy-2,4-cyclohexadiene-1-carboxylate => H2O + O-Succinylbenzoate | cytosol | 4.2.1.113 | WP_068326335.1 | -
O-succinylbenzoate-CoA ligase | ATP + CoA + O-Succinylbenzoate => AMP + Diphosphate + O-Succinylbenzoyl-CoA | cytosol | 6.2.1.26 | WP_068322232.1 or WP_068324941.1 or WP_068326352.1 | -
Naphthoate synthase | O-Succinylbenzoyl-CoA => CoA + 1,4-Dihydroxy-2-naphthoate | cytosol | 4.1.3.36 | WP_068326349.1 | -
Thiamin pyrophosphatase | H2O + Thiamine diphosphate => H+ + Phosphate + Thiamin monophosphate | cytosol | 3.6.1.15 | WP_068327685.1 | -
Acidphosphatase | 2 H2O + Thiamine diphosphate => H+ + 2 Phosphate + Thiamin | cytosol | 3.1.3.2 | - | -
Dihydrofolate synthase | ATP + Dihydropteroate + L-Glutamate => ADP + 7,8-Dihydrofolate + H+ + Phosphate | cytosol | 6.3.2.17 | WP_068322786.1 | -
Dihydrofolate reductase | 7,8-Dihydrofolate + H+ + NADPH <=> NADP+ + 5,6,7,8-Tetrahydrofolate | cytosol | 1.5.1.3 | WP_068322850.1 | -
Glutamyl-tRNA synthetase | ATP + L-Glutamate + TRNA (Glu) => AMP + L-Glutamyl-tRNA(Glu) + Diphosphate | cytosol | 6.1.1.24 | WP_068325196.1 | -
Glutamyl-tRNA reductase | L-Glutamyl-tRNA(Glu) + H+ + NADPH => L-Glutamate 1-semialdehyde + NADP+ + TRNA (Glu) | cytosol | 1.2.1.70 | WP_068321489.1 | -
Glutamate-1-semialdehyde aminotransferase | L-Glutamate 1-semialdehyde <=> 5-Amino-4-oxopentanoate | cytosol | 5.4.3.8 | WP_068321505.1 or WP_068321921.1 | -
Porphobilinogen synthase | 2 5-Amino-4-oxopentanoate => H+ + 2 H2O + Porphobilinogen | cytosol | 4.2.1.24 | WP_068321498.1 | -
Hydroxymethylbilane synthase | H2O + 4 Porphobilinogen => Hydroxymethylbilane + 4 Ammonium | cytosol | 4.3.1.8 | WP_068321492.1 | -
Uroporphyrinogen-III synthase | Hydroxymethylbilane => H2O + Uroporphyrinogen III | cytosol | 4.2.1.75 | WP_068321495.1 or WP_068325110.1 | -
Uroporphyrinogen methyltransferase | 2 S-Adenosyl-L-methionine + Uroporphyrinogen III => 2 S-Adenosyl-L-homocysteine + Dihydrosirohydrochlorin + H+ | cytosol | 2.1.1.107 | WP_068325110.1 | -
Sirohydrochlorin dehydrogenase (NAD) | Dihydrosirohydrochlorin + NAD+ => H+ + NADH + Sirohydrochlorin | cytosol | 1.3.1.76 | WP_068325110.1 | -
Sirohydrochlorin ferrochelatase | Fe2+ + Sirohydrochlorin => 3 H+ + Siroheme | cytosol | 4.99.1.4 | WP_068325110.1 | -
SHCHD3 | Dihydrosirohydrochlorin + NAD+ => H+ + NADH + Sirohydrochlorin 2 | cytosol | - | WP_068325110.1 | -
Uroporphyrinogen decarboxylase (uroporphyrinogen III) | 4 H+ + Uroporphyrinogen III => 4 CO2 + Coproporphyrinogen III | cytosol | 4.1.1.37 | WP_068325411.1 | -
Coproporphyrinogen oxidase (O2 required) | Coproporphyrinogen III + 2 H+ + O2 => 2 CO2 + 2 H2O + Protoporphyrinogen IX | cytosol | 1.3.3.3 | WP_082807438.1 | -
Protoporphyrinogen oxidase (aerobic) | 1.5 O2 + Protoporphyrinogen IX => 3 H2O + Protoporphyrin | cytosol | 1.3.3.4 | WP_068324594.1 | -
Ferrochelatase | Fe2+ + Protoporphyrin => 2 H+ + Protoheme | cytosol | 4.99.1.1 | WP_068324671.1 | -
O-Phospho-4-hydroxy-L-threonine:2-oxoglutarate aminotransferase | L-Glutamate + 2-Oxo-3-hydroxy-4-phosphobutanoate <=> 2-Oxoglutarate + O-Phospho-4-hydroxy-L-threonine | cytosol | 2.6.1.52 | WP_068326667.1 | -
4-Hydroxy-L-threonine synthase | H2O + O-Phospho-4-hydroxy-L-threonine => 4-Hydroxy-L-threonine + Phosphate | cytosol | 4.2.3.1 | WP_068325298.1 | -
4-Hydroxy-L-threonine kinase | 4-Hydroxy-L-threonine + ATP => ADP + H+ + O-Phospho-4-hydroxy-L-threonine | cytosol | 2.7.1 | - | -
S-adenosylmethione:2-demthylmenaquinole methyltransferase (menaquinone 8) | 2-Demethylmenaquinol 8 + S-Adenosyl-L-methionine => S-Adenosyl-L-homocysteine + H+ + Menaquinol 8 | cytosol | 2.1.1.163 | WP_068325239.1 | -
4-amino-2-methyl-5-phosphomethylpyrimidine synthetase | 5-amino-1-(5-phospho-D-ribosyl)imidazole + H2O => 4-Amino-2-methyl-5-phosphomethylpyrimidine + 2 Formate + 4 H+ | cytosol | - | WP_082807612.1 | -
Phosphomethylpyrimidine kinase | 4-Amino-2-methyl-5-phosphomethylpyrimidine + ATP => 2-Methyl-4-amino-5-hydroxymethylpyrimidine diphosphate + ADP | cytosol | 2.7.4.7 | WP_068325852.1 | -
2-Methyl-4-amino-5-hydroxymethylpyrimidine diphosphatase | 2-Methyl-4-amino-5-hydroxymethylpyrimidine diphosphate + H2O => 4-Amino-2-methyl-5-phosphomethylpyrimidine + H+ + Phosphate | cytosol | - | WP_068327685.1 | -
4-amino-2-methyl-5-phosphomethylpyrimidine synthetase | 5-amino-1-(5-phospho-D-ribosyl)imidazole + H2O + NAD+ => 4-Amino-2-methyl-5-phosphomethylpyrimidine + 2 Formate + 3 H+ + NADH | cytosol | - | WP_082807612.1 | -
Aspartate 1-decarboxylase | L-Aspartate + H+ => Beta-Alanine + CO2 | cytosol | 4.1.1.15 | WP_068321262.1 or WP_068329261.1 | -
Pantothenate synthase | Beta-Alanine + ATP + (R)-Pantoate => AMP + H+ + (R)-Pantothenate + Diphosphate | cytosol | 6.3.2.1 | WP_068321259.1 | -
Pantothenate kinase | ATP + (R)-Pantothenate => D-4'-Phosphopantothenate + ADP + H+ | cytosol | 2.7.1.33 | WP_068321686.1 | -
Phosphopantothenate-cysteine ligase | D-4'-Phosphopantothenate + CTP + L-Cysteine => N-((R)-4-Phosphopantothenoyl)-L-cysteine + CMP + H+ + Diphosphate | cytosol | 6.3.2.5 | WP_068323610.1 | -
Phosphopantothenoylcysteine decarboxylase | N-((R)-4-Phosphopantothenoyl)-L-cysteine + H+ => CO2 + Pantetheine 4'-phosphate | cytosol | 4.1.1.36 | WP_068323610.1 | -
Pantetheine-phosphate adenylyltransferase | ATP + H+ + Pantetheine 4'-phosphate => Dephospho-CoA + Diphosphate | cytosol | 2.7.7.3 | WP_068325180.1 | -
Dephospho-CoA kinase | ATP + Dephospho-CoA => ADP + CoA + H+ | cytosol | 2.7.1.24 | WP_068323744.1 | -
L-aspartate oxidase | L-Aspartate + Ubiquinone-8 => H+ + Iminoaspartate + Ubiquinol-8 | cytosol | - | WP_068322416.1 | -
Quinolinate synthase | Dihydroxyacetone phosphate + Iminoaspartate => 2 H2O + Phosphate + Quinolinate | cytosol | 2.5.1.72 | WP_068324785.1 | -
Nicotinate-nucleotide diphosphorylase (carboxylating) | 2 H+ + 5-Phospho-alpha-D-ribose 1-diphosphate + Quinolinate => CO2 + Nicotinate D-ribonucleotide + Diphosphate | cytosol | 2.4.2.19 | WP_068321267.1 | -
L-aspartate oxidase | L-Aspartate + Menaquinone 8 => H+ + Iminoaspartate + Menaquinol 8 | cytosol | - | WP_068322416.1 | -
L-aspartate oxidase | L-Aspartate + Fumarate => H+ + Iminoaspartate + Succinate | cytosol | 1.5.99 | WP_068322416.1 | -
L-aspartate oxidase | L-Aspartate + O2 => H+ + Hydrogen peroxide + Iminoaspartate | cytosol | 1.4.3.16 | WP_068322416.1 | -
Biotin synthase | Dethiobiotin + 2 Sulfur <=> Biotin + Hydrogen sulfide | cytosol | 2.8.1.6 | WP_068327279.1 | -
Cobinamide adenyltransferase | ATP + Cobinamide + H+ <=> Adenosyl cobinamide + Inorganic triphosphate | cytosol | 2.5.1.17 | WP_068325108.1 | -
Cob(I)alamin adenosyltransferase | ATP + Cob(I)alamin + H+ <=> Adenosylcobalamin + Inorganic triphosphate | cytosol | 2.5.1.17 | WP_068325108.1 | -
Cobinamide adenyltransferase | ATP + Cobinamide + H2O => Adenosyl cobinamide + Phosphate + Diphosphate | cytosol | - | - | -
Cob(I)alamin adenosyltransferase | ATP + Cob(I)alamin + H2O => Adenosylcobalamin + Phosphate + Diphosphate | cytosol | 2.5.1.17 | - | -
3,4-Dihydroxy-2-butanone-4-phosphate synthase | D-Ribulose 5-phosphate => 3,4-dihydroxy-2-butanone 4-phosphate + Formate + H+ | cytosol | 4.1.99.12 | WP_068321876.1 | -
Riboflavin synthase | 4-(1-D-Ribitylamino)-5-aminouracil + 3,4-dihydroxy-2-butanone 4-phosphate => 6,7-Dimethyl-8-(1-D-ribityl)lumazine + 2 H2O + Phosphate | cytosol | 2.5.1.78 | WP_068321815.1 and WP_068321821.1 | -
Riboflavin synthase | 2 6,7-Dimethyl-8-(1-D-ribityl)lumazine => 4-(1-D-Ribitylamino)-5-aminouracil + Riboflavin | cytosol | 2.5.1.9 | WP_068321815.1 and WP_068321821.1 | -
Riboflavin kinase | ATP + Riboflavin => ADP + FMN + H+ | cytosol | 2.7.1.26 | WP_068324054.1 or WP_068325489.1 | -
FMN adenylyltransferase | ATP + FMN + H+ => FAD + Diphosphate | cytosol | 2.7.7.2 | WP_068325489.1 | -
FMN reductase | FMN + H+ + NADH => Reduced FMN + NAD+ | cytosol | 1.5.1.42 | WP_068324910.1 or WP_068327364.1 or WP_068329602.1 | -
FMN reductase | FMN + H+ + NADPH => Reduced FMN + NADP+ | cytosol | 1.5.1.39 | WP_068327364.1 or WP_068329602.1 | -
Erythrose 4-phosphate dehydrogenase | D-Erythrose 4-phosphate + H2O + NAD+ <=> 4-Phospho-D-erythronate + 2 H+ + NADH | cytosol | 1.2.1.72 | - | -
Erythronate 4-phosphate (4per) dehydrogenase | 4-Phospho-D-erythronate + NAD+ <=> H+ + NADH + 2-Oxo-3-hydroxy-4-phosphobutanoate | cytosol | 1.1.1.290 | - | -
FAD reductase | FAD + H+ + NADH => FADH2 + NAD+ | cytosol | 1.5.1.45 | WP_082807735.1 | -
Glutathione oxidoreductase | Oxidized glutathione + H+ + NADPH <=> 2 Reduced glutathione + NADP+ | cytosol | 1.8.1.7 | WP_068322147.1 | -
Glutathione hydralase (periplasmic) | Reduced glutathione + H2O => Cys-Gly + L-Glutamate | periplasm | 3.4.19, 3.4.19.13 | WP_082807481.1 | -
GTP cyclohydrolase I | GTP + H2O => 2-Amino-4-hydroxy-6-(erythro-1,2,3-trihydroxypropyl)dihydropteridine triphosphate + Formate + H+ | cytosol | 3.5.4.16 | WP_068321230.1 | -
Dihydroneopterin triphosphate pyrophosphatase | 2-Amino-4-hydroxy-6-(erythro-1,2,3-trihydroxypropyl)dihydropteridine triphosphate + H2O => Dihydroneopterin monophosphate + H+ + Diphosphate | cytosol | 3.6.1.67 | WP_068322642.1 or WP_068323500.1 or WP_068325894.1 | -
Dihydroneopterin monophosphate dephosphorylase | Dihydroneopterin monophosphate + H2O => Dihydroneopterin + Phosphate | cytosol | 3.6.1.- | WP_068322642.1 or WP_068327685.1 or WP_068329659.1 | -
GTP cyclohydrolase II (25drapp) | GTP + 3 H2O => 2,5-Diamino-6-(ribosylamino)-4-(3H)-pyrimidinone 5'-phosphate + Formate + 2 H+ + Diphosphate | cytosol | 3.5.4.25 | WP_068321876.1 | -
Diaminohydroxyphosphoribosylaminopryrimidine deaminase (25drapp) | 2,5-Diamino-6-(ribosylamino)-4-(3H)-pyrimidinone 5'-phosphate + H+ + H2O => 5-Amino-6-(5'-phosphoribosylamino)uracil + Ammonium | cytosol | 3.5.4.26 | WP_082807415.1 | -
5-amino-6-(5-phosphoribosylamino)uracil reductase | 5-Amino-6-(5'-phosphoribosylamino)uracil + H+ + NADPH => 5-Amino-6-(5'-phosphoribitylamino)uracil + NADP+ | cytosol | 1.1.1.193 | WP_068324576.1 or WP_082807415.1 | -
Pyrimidine phosphatase | 5-Amino-6-(5'-phosphoribitylamino)uracil + H2O => 4-(1-D-Ribitylamino)-5-aminouracil + Phosphate | cytosol | 3.1.3.- | - | -
GTP diphosphokinase | ATP + GTP => AMP + Guanosine 3'-diphosphate 5'-triphosphate + H+ | cytosol | 2.7.6.5 | WP_068324402.1 or WP_068328023.1 | -
Guanosine 3'-diphosphate 5'-triphosphate 3'-diphosphatase | Guanosine 3'-diphosphate 5'-triphosphate + H2O => GTP + Diphosphate | cytosol | 3.1.7.2 | WP_068322461.1 | -
Guanosine-5'-triphosphate,3'-diphosphate diphosphatase | Guanosine 3'-diphosphate 5'-triphosphate + H2O => H+ + Phosphate + Guanosine 3',5'-bis(diphosphate) | cytosol | 3.6.1.40 | WP_068321630.1 | -
Guanosine-3',5'-bis(diphosphate) 3'-diphosphatase | H2O + Guanosine 3',5'-bis(diphosphate) => GDP + Diphosphate | cytosol | 3.1.7.2 | WP_068322461.1 | -
Hydroxyethylthiazole kinase | 4-Methyl-5-(2-hydroxyethyl)-thiazole + ATP => 4-Methyl-5-(2-phosphoethyl)-thiazole + ADP + H+ | cytosol | 2.7.1.50 | WP_068325848.1 | -
Hydroxymethylpyrimidine kinase (ATP) | 4-Amino-5-hydroxymethyl-2-methylpyrimidine + ATP => 4-Amino-2-methyl-5-phosphomethylpyrimidine + ADP + H+ | cytosol | 2.7.1.49 | WP_068325066.1 or WP_068325852.1 | -
Isochorismate synthase | Chorismate <=> Isochorismate | cytosol | 5.4.4.2 | WP_068326323.1 | -
Isochorismatase | H2O + Isochorismate => 2,3-Dihydro-2,3-dihydroxybenzoate + Pyruvate | cytosol | 3.3.2.1 | - | -
2,3-dihydro-2,3-dihydroxybenzoate dehydrogenase | 2,3-Dihydro-2,3-dihydroxybenzoate + NAD+ <=> 2,3-Dihydroxybenzoate + H+ + NADH | cytosol | 1.3.1.28 | - | -
2,3-dihydroxybenzoate adenylate synthase | 2,3-Dihydroxybenzoate + ATP + H+ => (2,3-Dihydroxybenzoyl)adenylate + Diphosphate | cytosol | 2.7.7.58 | WP_068329994.1 | -
Enterochelin synthase | 3 (2,3-Dihydroxybenzoyl)adenylate + 3 L-seryl-AMP => 6 AMP + Enterochelin + 9 H+ | cytosol | - | WP_068324285.1 | -
Lipoyl(octanoyl) transferase | H+ + Octanoyl-ACP (n-C8:0ACP) => Acyl carrier protein + Octanoate (protein bound) | cytosol | - | WP_068324831.1 | -
Lipoate synthase | [4Fe-4S] iron-sulfur cluster + 2 S-Adenosyl-L-methionine + H+ + NAD+ + Octanoate (protein bound) => [2Fe-2S] iron-sulfur cluster + 2 5'-Deoxyadenosine + 2 Fe2+ + Lipoate (protein bound) + 2 L-Methionine + NADH | cytosol | - | WP_068324835.1 | -
Biotin synthase | [2Fe-2S] iron-sulfur cluster + S-Adenosyl-L-methionine + Dethiobiotin => [2Fe-1S] desulfurated iron-sulfur cluster + Biotin + 5'-Deoxyadenosine + H+ + L-Methionine | cytosol | - | - | -
ISC [2Fe-2S] regeneration | [2Fe-1S] desulfurated iron-sulfur cluster + IscS with bound sulfur + IscU scaffold protein => 4 H+ + IscS sulfur acceptor protein + IscU with bound [2Fe-2S] cluster | cytosol | - | (WP_068323853.1 and WP_068324503.1) or (WP_068323853.1 and WP_068422518.1) | -
ISC Cysteine desulfuration | L-Cysteine + IscS sulfur acceptor protein => L-Alanine + IscS with bound sulfur | cytosol | - | WP_068324503.1 or WP_068325431.1 or WP_068422518.1 | -
ISC [2Fe-2S] Synthesis II | FADH2 + 2 Fe2+ + 2 IscS with bound sulfur + IscU with bound [2Fe-2S] cluster => FAD + 6 H+ + 2 IscS sulfur acceptor protein + IscU with two bound [2Fe-2S] clusters | cytosol | - | (WP_068323853.1 and WP_068324503.1) or (WP_068323853.1 and WP_068422518.1) | -
ISC [4Fe-4S] Reduction | FADH2 + 2 H+ + IscU with two bound [2Fe-2S] clusters => FAD + IscU with bound [4Fe-4S] cluster | cytosol | - | (WP_068323853.1 and WP_068324503.1) or (WP_068323853.1 and WP_068422518.1) | -
ISC [4Fe-4S] Transfer | 4 H+ + IscU with bound [4Fe-4S] cluster => [4Fe-4S] iron-sulfur cluster + IscU scaffold protein | cytosol | - | (WP_068323853.1 and WP_068324503.1) or (WP_068323853.1 and WP_068422518.1) | -
Iron-sulfur cluster damage (peroxide, spontaneous) | 2 [4Fe-4S] iron-sulfur cluster + 2 H+ + Hydrogen peroxide => 2 [3Fe-4S] damaged iron-sulfur cluster + 2 Fe3+ + 2 H2O | cytosol | - | none (spontaneous) | -
Iron-sulfur cluster repair | [3Fe-4S] damaged iron-sulfur cluster + Fe2+ => [4Fe-4S] iron-sulfur cluster | cytosol | - | WP_068327296.1 | -
ISC [2Fe-2S] Transfer | 4 H+ + IscU with bound [2Fe-2S] cluster => [2Fe-2S] iron-sulfur cluster + IscU scaffold protein | cytosol | - | (WP_068323853.1 and WP_068324503.1) or (WP_068323853.1 and WP_068422518.1) | -
5'-deoxyadenosine nuclosidase | 5'-Deoxyadenosine + H2O => 5'-deoxyribose + Adenine | cytosol | - | WP_068328316.1 | -
3-methyl-2-oxobutanoate hydroxymethyltransferase | 3-Methyl-2-oxobutanoate + H2O + 5,10-Methylenetetrahydrofolate => 2-Dehydropantoate + 5,6,7,8-Tetrahydrofolate | cytosol | 2.1.2.11 | WP_068323253.1 | -
2-dehydropantoate 2-reductase | 2-Dehydropantoate + H+ + NADPH => NADP+ + (R)-Pantoate | cytosol | 1.1.1.169 | WP_068324209.1 or WP_068325210.1 | -
NAD diphosphatase | H2O + NAD+ => AMP + 2 H+ + NMN | cytosol | 3.6.1.9 | WP_068325229.1 or WP_082807600.1 | -
Nicotinamide-nucleotide adenylyltransferase | ATP + H+ + NMN => NAD+ + Diphosphate | cytosol | 2.7.7.18 | - | -
NMN nucleosidase | H2O + NMN => H+ + Nicotinamide + Alpha-D-Ribose 5-phosphate | cytosol | 3.2.2.14 | - | -
Nicotinamidase | H2O + Nicotinamide => Nicotinate + Ammonium | cytosol | 3.5.1.19 | WP_068322317.1 or WP_068322422.1 or WP_082807492.1 | -
NAD kinase | ATP + NAD+ => ADP + H+ + NADP+ | cytosol | 2.7.1.23 | WP_068323389.1 | -
Pyridoxamine kinase | ATP + Pyridoxamine => ADP + H+ + Pyridoxamine 5'-phosphate | cytosol | 2.7.1.35 | WP_068325066.1 | -
Pyridoxamine 5'-phosphate oxidase | H2O + O2 + Pyridoxamine 5'-phosphate => Hydrogen peroxide + Ammonium + Pyridoxal 5'-phosphate | cytosol | 1.4.3.5 | WP_068329134.1 | -
Ribosylnicotinamide kinase | ATP + N Ribosylnicotinamide C11H15N2O5 => ADP + H+ + NMN | cytosol | 2.7.1.22 | WP_068324108.1 | -
(L-seryl)adenylate synthase | ATP + H+ + L-Serine <=> Diphosphate + L-seryl-AMP | cytosol | - | WP_082807597.1 | -

Subsystem: Cofactor and Prosthetic Group Biosynthesis